EMBL GEMs Clostridium fallax DSM 2631: Tyrosine, Tryptophan, and Phenylalanine Metabolism
Organism: Clostridium fallax DSM 2631
13 reactions and 13 genes.
The model file names no subsystems; reactions are grouped by the subsystem or pathway that their identifiers have in BiGG, VMH, KEGG or MetaCyc, so a group may be only a fragment of its pathway.

reaction | equation | compartment | EC | gene rule | PMID
DDPA: 3-deoxy-D-arabino-heptulosonate 7-phosphate synthetase | D-Erythrose 4-phosphate + H2O + Phosphoenolpyruvate → 2-Dehydro-3-deoxy-D-arabino-heptonate 7-phosphate + Phosphate | cytosol | 2.5.1.54 | WP_072897276.1 | -
DHQS: 3-dehydroquinate synthase | 2-Dehydro-3-deoxy-D-arabino-heptonate 7-phosphate → 3-Dehydroquinate + Phosphate | cytosol | 4.2.3.4 | WP_072897278.1 or WP_072897892.1 | -
DHQTi: 3-dehydroquinate dehydratase, irreversible | 3-Dehydroquinate → 3-Dehydroshikimate + H2O | cytosol | 4.2.1.10 | WP_072897889.1 | -
SHK3Dr: Shikimate dehydrogenase | 3-Dehydroshikimate + H+ + Nicotinamide adenine dinucleotide phosphate - reduced ⇌ Nicotinamide adenine dinucleotide phosphate + Shikimate | cytosol | 1.1.1.282 | WP_072896392.1 | -
SHKK: Shikimate kinase | ATP + Shikimate → ADP + H+ + Shikimate 5-phosphate | cytosol | 2.7.1.71 | WP_072897892.1 | -
PSCVT: 3-phosphoshikimate 1-carboxyvinyltransferase | Phosphoenolpyruvate + Shikimate 5-phosphate ⇌ 5-O-(1-Carboxyvinyl)-3-phosphoshikimate + Phosphate | cytosol | 2.5.1.19 | WP_072897804.1 | -
CHORS: Chorismate synthase | 5-O-(1-Carboxyvinyl)-3-phosphoshikimate → Chorismate + Phosphate | cytosol | 4.2.3.5 | WP_072896202.1 | -
CHORM: Chorismate mutase | Chorismate → Prephenate | cytosol | 5.4.99.5 | WP_072892506.1 or WP_072896618.1 or WP_072897276.1 | -
PPNDH: Prephenate dehydratase | H+ + Prephenate → CO2 + H2O + Phenylpyruvate | cytosol | 4.2.1.91 | - | -
PHETA1: Phenylalanine transaminase | 2-Oxoglutarate + L-Phenylalanine ⇌ L-Glutamate + Phenylpyruvate | cytosol | 2.6.1.9 | WP_072893271.1 or WP_072894176.1 or WP_072895876.1 or WP_072896607.1 | -
TYRTA: Tyrosine transaminase | 2-Oxoglutarate + L-Tyrosine ⇌ 3-(4-Hydroxyphenyl)pyruvate + L-Glutamate | cytosol | 2.6.1.1, 2.6.1.5, 2.6.1.57 | WP_072893271.1 or WP_072894176.1 or WP_072895876.1 | -
IOR3b: Indolepyruvate ferredoxin oxidoreductase (hydroxyphenylpyvurate) | 3-(4-Hydroxyphenyl)pyruvate + Coenzyme A + Ferredoxin (oxidized form 4:2) ⇌ CO2 + H+ + 4 Hydroxyphenylacetyl CoA C29H42N7O18P3S + Ferredoxin (reduced form 4:2) | cytosol | - | - | -
IORb: Indolepyruvate ferredoxin oxidoreductase | Coenzyme A + Indolepyruvate + Ferredoxin (oxidized form 4:2) ⇌ CO2 + H+ + Ferredoxin (reduced form 4:2) + S-2-(indol-3-yl)acetyl-CoA | cytosol | - | - | -

Genes: WP_072892506.1, WP_072896618.1, WP_072897276.1, WP_072896202.1, WP_072897278.1, WP_072897892.1, WP_072897889.1, WP_072893271.1, WP_072894176.1, WP_072895876.1, WP_072896607.1, WP_072897804.1, WP_072896392.1